L-alanine degradation via transaminase pathway in Bugula neritina

Class: Amino-acid degradation. Proteins placed by automatic annotation (unreviewed entries).

Sub-pathway: pyruvate from L-alanine
Step 1 of 1: alanine transaminase (EC 2.6.1.2). Genes: EB796_022235 (A0A7J7J1B4), EB796_010493 (A0A7J7JZ70)
  L-alanine + 2-oxoglutarate = pyruvate + L-glutamate [RHEA:19453]
